A KEGG organism pathway
Organism: Jeotgalibaca arthritidis (Prokaryotes > Bacteria > Bacilli > Jeotgalibaca)
Projected from a reference pathway through KEGG orthologs, so not all of it need apply to this organism.

Reactions
Oxaloacetate + Propanoyl-CoA <=> 2-Methylcitrate. 2-Methylcitrate + CoA <=> Propanoyl-CoA + Oxaloacetate + H2O (R00931, EC 2.3.3.5). Catalysed by 2-methylcitrate synthase: G7057_00455.
(Z)-But-2-ene-1,2,3-tricarboxylate <=> (2S,3R)-3-Hydroxybutane-1,2,3-tricarboxylate. (2S,3R)-3-Hydroxybutane-1,2,3-tricarboxylate <=> (Z)-But-2-ene-1,2,3-tricarboxylate + H2O (R04425, EC 4.2.1.99). Catalysed by aconitate hydratase A / 2-methylisocitrate dehydratase: acnA (G7057_00460).
Propanoyl phosphate <=> Propanoyl-CoA. Propanoyl-CoA + Orthophosphate <=> Propanoyl phosphate + CoA (R00921, EC 2.3.1.8). Catalysed by phosphate acetyltransferase: pta (G7057_01525).
2-Oxobutanoate <=> Propanoyl-CoA. 2-Oxobutanoate + CoA <=> Propanoyl-CoA + Formate (R06987, EC 2.3.1.54). Catalysed by formate C-acetyltransferase: pflB (G7057_10790).
Enzyme N6-(dihydrolipoyl)lysine => Enzyme N6-(lipoyl)lysine. Enzyme N6-(dihydrolipoyl)lysine + NAD+ <=> Enzyme N6-(lipoyl)lysine + NADH + H+ (R07618, EC 1.8.1.4). Catalysed by dihydrolipoyl dehydrogenase: lpdA (G7057_09700).
Propanoate <=> Propanoyl phosphate. ATP + Propanoate <=> ADP + Propanoyl phosphate (R01353, EC 2.7.2.1). Catalysed by acetate kinase: G7057_09530.
Acetyl-CoA => Malonyl-CoA. ATP + Acetyl-CoA + HCO3- <=> ADP + Orthophosphate + Malonyl-CoA (R00742, EC 6.4.1.2). Catalysed by acetyl-CoA carboxylase, biotin carboxylase subunit: G7057_11360; acetyl-CoA carboxylase carboxyl transferase subunit alpha: accA (G7057_11350); acetyl-CoA carboxylase carboxyl transferase subunit beta: G7057_11355; acetyl-CoA carboxylase biotin carboxyl carrier protein: accB (G7057_11370).
2-Hydroxybutanoic acid <=> 2-Oxobutanoate. 2-Hydroxybutanoic acid + NAD+ <=> 2-Oxobutanoate + NADH + H+ (R01000, EC 1.1.1.27). Catalysed by L-lactate dehydrogenase: G7057_03070.
Glycerone phosphate => Methylglyoxal. Glycerone phosphate <=> Methylglyoxal + Orthophosphate (R01016, EC 4.2.3.3). Catalysed by methylglyoxal synthase: mgsA (G7057_04535).
(S)-Lactaldehyde <=> Methylglyoxal. (S)-Lactaldehyde + NADP+ <=> Methylglyoxal + NADPH + H+ (R02260, EC 1.1.1.283). Catalysed by methylglyoxal/glyoxal reductase: G7057_08695.

Name of this pathway: Propanoate metabolism - Jeotgalibaca arthritidis
KEGG pathway jar00640
Class: Metabolism > Carbohydrate metabolism
